A KEGG organism pathway
Organism: Candidatus Nitrosacidococcus tergens (Prokaryotes > Bacteria > other Gammaproteobacteria > Nitrosacidococcus)
Genes are placed on KEGG's reference pathway by orthology. The organism may not use every step.
Only part of this genome's gene assignments is listed here.

## Genes
secA (NSCAC_1408): preprotein translocase subunit, ATPase [K03070; EC 7.4.2.8]
secB (NSCAC_0016): protein export chaperone [K03071]
secD (NSCAC_0327): preprotein translocase subunit SecD [K03072]
secE (NSCAC_0340): Protein translocase subunit SecE [K03073]
secF (NSCAC_1661): preprotein translocase subunit SecF [K03074]
NSCAC_0234: Preprotein translocase, SecG subunit [K03075]
secY (NSCAC_0373): preprotein translocase membrane subunit [K03076]
lepB (NSCAC_1247): signal peptidase I [K03100; EC 3.4.21.89]
lspA (NSCAC_0517): signal peptidase II [K03101; EC 3.4.23.36]
ffh (NSCAC_0527): 4.5S-RNP protein, GTP binding export factor, part of signal recognition particle with 4.5 RNA [K03106; EC 3.6.5.4]
ftsY (NSCAC_1324): cell division protein [K03110]
tatA (NSCAC_1733): sec-independent protein translocase protein TatA [K03116]
tatB (NSCAC_1734): sec-independent protein translocase protein TatB [K03117]
tatC (NSCAC_1735): sec-independent protein translocase protein TatC [K03118]
NSCAC_0326: Preprotein translocase, YajC subunit [K03210]
NSCAC_1199: conserved protein of unknown function [K03210]
yidC (NSCAC_1781): Membrane protein insertase YidC [K03217]

Name of this pathway: Protein export - Candidatus Nitrosacidococcus tergens
KEGG pathway ntg03060
Class: Genetic Information Processing > Folding, sorting and degradation

The protein export is the active transport of proteins from the cytoplasm to the exterior of the cell, or to the periplasmic compartment in Gram-negative bacteria. The sec dependent pathway is the general protein export system that transports newly synthesized proteins into or across the cell membrane. The translocation channel is formed from a conserved trimeric membrane protein complex, called the Sec61/SecY complex. The twin-arginine translocation (Tat) pathway is another protein transport system that transports folded proteins in bacteria, archaea, and chloroplasts. Many Tat systems comprise three functionally different membrane proteins, TatA, TatB, and TatC, but TatA and TatE seem to have overlapping functions, with TatA having by far the more important role.
